AMP biosynthesis via de novo pathway in Lentibacillus persicus

Class: Purine metabolism. Proteins placed by automatic annotation (unreviewed entries).

Sub-pathway: AMP from IMP
Step 1 of 2: adenylosuccinate synthase (EC 6.3.4.4). Genes: purA (SAMN05216238_103230, A0A1I1ULS4)
  IMP + L-aspartate + GTP = N(6)-(1,2-dicarboxyethyl)-AMP + GDP + phosphate + 2 H(+) [RHEA:15753]
Step 2 of 2: adenylosuccinate lyase (EC 4.3.2.2). Genes: SAMN05216238_11168 (A0A1I1Z5J8)
  N(6)-(1,2-dicarboxyethyl)-AMP = fumarate + AMP [RHEA:16853]
  (2S)-2-[5-amino-1-(5-phospho-beta-D-ribosyl)imidazole-4-carboxamido]succinate = 5-amino-1-(5-phospho-beta-D-ribosyl)imidazole-4-carboxamide + fumarate [RHEA:23920]
